A KEGG organism pathway
Organism: Psychroflexus torquis (Prokaryotes > Bacteria > Bacteroidota > Psychroflexus)
The steps and any description are KEGG's general ones. This genome's genes are matched to them by orthology.

## Reaction sequence 1
Step 1: Pimeloyl-[acyl-carrier protein] => 8-Amino-7-oxononanoate. Pimeloyl-[acyl-carrier protein] + L-Alanine <=> 8-Amino-7-oxononanoate + Acyl-carrier protein + CO2 (R10124, EC 2.3.1.47). Catalysed by 8-amino-7-oxononanoate synthase: P700755_001088.
Step 2: New starting compound: Pimeloyl-CoA => 8-Amino-7-oxononanoate. Pimeloyl-CoA + L-Alanine <=> 8-Amino-7-oxononanoate + CoA + CO2 (R03210, EC 2.3.1.47). Catalysed by 8-amino-7-oxononanoate synthase: P700755_001088.
Step 3: 8-Amino-7-oxononanoate => 7,8-Diaminononanoate. S-Adenosyl-L-methionine + 8-Amino-7-oxononanoate <=> S-Adenosyl-4-methylthio-2-oxobutanoate + 7,8-Diaminononanoate (R03231, EC 2.6.1.62). Catalysed by adenosylmethionine---8-amino-7-oxononanoate aminotransferase: P700755_001085.
Step 4: 7,8-Diaminononanoate => Dethiobiotin. ATP + 7,8-Diaminononanoate + CO2 <=> ADP + Orthophosphate + Dethiobiotin (R03182, EC 6.3.3.3). Catalysed by dethiobiotin synthetase: P700755_001086.
Step 5: Dethiobiotin => Biotin. Dethiobiotin + Sulfur donor + 2 S-Adenosyl-L-methionine + 2 e- + 2 H+ <=> Biotin + 2 L-Methionine + 2 5'-Deoxyadenosine (R01078, EC 2.8.1.6). Catalysed by biotin synthase: P700755_001326.

## Reaction sequence 2 (genes listed for only part of it)
Step 1: Malonyl-[acyl-carrier protein] => Malonyl-[acp] methyl ester. Reaction R09543. No gene is listed for this step.
Step 2: Malonyl-[acp] methyl ester => 3-Ketoglutaryl-[acp] methyl ester. Malonyl-[acp] methyl ester + Malonyl-[acyl-carrier protein] <=> 3-Ketoglutaryl-[acp] methyl ester + CO2 + Acyl-carrier protein (R10115, EC 2.3.1.179, 2.3.1.41). Catalysed by 3-oxoacyl-[acyl-carrier-protein] synthase I: P700755_000479; 3-oxoacyl-[acyl-carrier-protein] synthase II: P700755_002075.
Step 3: 3-Ketoglutaryl-[acp] methyl ester => 3-Hydroxyglutaryl-[acp] methyl ester. 3-Ketoglutaryl-[acp] methyl ester + NADPH + H+ <=> 3-Hydroxyglutaryl-[acp] methyl ester + NADP+ (R10116, EC 1.1.1.100). Catalysed by 3-oxoacyl-[acyl-carrier protein] reductase: P700755_003869.
Step 4: 3-Hydroxyglutaryl-[acp] methyl ester => Enoylglutaryl-[acp] methyl ester. 3-Hydroxyglutaryl-[acp] methyl ester <=> Enoylglutaryl-[acp] methyl ester + H2O (R10117, EC 4.2.1.59). Catalysed by 3-hydroxyacyl-[acyl-carrier-protein] dehydratase: P700755_000480.
Step 5: Enoylglutaryl-[acp] methyl ester => Glutaryl-[acp] methyl ester. Enoylglutaryl-[acp] methyl ester + NADPH + H+ <=> Glutaryl-[acp] methyl ester + NADP+ (R10118, EC 1.3.1.10). Catalysed by enoyl-[acyl-carrier protein] reductase I: P700755_000564, P700755_003928.
Step 6: Glutaryl-[acp] methyl ester => 3-Ketopimeloyl-[acp] methyl ester. Glutaryl-[acp] methyl ester + Malonyl-[acyl-carrier protein] <=> 3-Ketopimeloyl-[acp] methyl ester + CO2 + Acyl-carrier protein (R10119, EC 2.3.1.179, 2.3.1.41). Catalysed by 3-oxoacyl-[acyl-carrier-protein] synthase I: P700755_000479; 3-oxoacyl-[acyl-carrier-protein] synthase II: P700755_002075.
Step 7: 3-Ketopimeloyl-[acp] methyl ester => 3-Hydroxypimeloyl-[acp] methyl ester. 3-Ketopimeloyl-[acp] methyl ester + NADPH + H+ <=> 3-Hydroxypimeloyl-[acp] methyl ester + NADP+ (R10120, EC 1.1.1.100). Catalysed by 3-oxoacyl-[acyl-carrier protein] reductase: P700755_003869.
Step 8: 3-Hydroxypimeloyl-[acp] methyl ester => Enoylpimeloyl-[acp] methyl ester. 3-Hydroxypimeloyl-[acp] methyl ester <=> Enoylpimeloyl-[acp] methyl ester + H2O (R10121, EC 4.2.1.59). Catalysed by 3-hydroxyacyl-[acyl-carrier-protein] dehydratase: P700755_000480.
Step 9: Enoylpimeloyl-[acp] methyl ester => Pimeloyl-[acyl-carrier protein] methyl ester. Enoylpimeloyl-[acp] methyl ester + NADPH + H+ <=> Pimeloyl-[acyl-carrier protein] methyl ester + NADP+ (R10122, EC 1.3.1.10). Catalysed by enoyl-[acyl-carrier protein] reductase I: P700755_000564, P700755_003928.
Step 10: Pimeloyl-[acyl-carrier protein] methyl ester => Pimeloyl-[acyl-carrier protein]. Reaction R09725. No gene is listed for this step.

## Further reactions
8-Amino-7-(carboxyamino)nonanoate => Dethiobiotin. 8-Amino-7-(carboxyamino)nonanoate + ATP <=> Dethiobiotin + ADP + Orthophosphate (R12934, EC 6.3.3.3). Catalysed by dethiobiotin synthetase: P700755_001086.
Biotin => Biotinyl-5'-AMP. ATP + Biotin <=> Diphosphate + Biotinyl-5'-AMP (R01074, EC 6.3.4.15). Catalysed by BirA family transcriptional regulator, biotin operon repressor / biotin---[acetyl-CoA-carboxylase] ligase: P700755_000385.
Biotinyl-5'-AMP => Holo-[carboxylase]. Biotinyl-5'-AMP + Apo-[carboxylase] <=> AMP + Holo-[carboxylase] (R05145, EC 6.3.4.15). Catalysed by BirA family transcriptional regulator, biotin operon repressor / biotin---[acetyl-CoA-carboxylase] ligase: P700755_000385.

Name of this pathway: Biotin metabolism - Psychroflexus torquis
KEGG pathway ptq00780
Class: Metabolism > Metabolism of cofactors and vitamins

Biotin (vitamin H or vitamin B7) is the essential cofactor of biotin-dependent carboxylases, such as pyruvate carboxylase and acetyl-CoA carboxylase. Mammals cannot synthesize biotin, while in bacteria, fungi, and plants it is synthesized from pimelate thioester through different pathways. In E. coli and many organisms, pimelate thioester is derived from malonyl-ACP. The pathway starts with the methylation to malonyl-ACP methyl ester, followed by the fatty acid chain elongation cycle to form pimeloyl-ACP methyl ester, which is then demethylated to form pimeloyl-ACP. Pimeloyl-ACP is converted to biotin through the final four steps in the biotin bicyclic ring assembly, which are conserved among biotin-producing organisms. In B. subtilis, biotin is derived from pimeloyl-ACP formed by oxidative cleavage of long-chain acyl-ACPs. Some bacteria synthesize biotin from pimeloyl-CoA derived from pimelate. Biotin is covalently attached to biotin-dependent carboxylase by biotin protein ligase, also known as holocarboxylase synthase in mammals, to form an active holocarboxylase. After degradation of the biotinylated carboxylase into biocytin, it is further degraded by biotinidase to release free biotin, which is recycled in holocarboxylase synthesis. Biotin is catabolized by beta-oxidation of the valeric acid side chain or oxidation of sulfur in the heterocyclic ring.

## Modules complete in this genome
Biotin biosynthesis, pimeloyl-ACP/CoA => biotin (M00123)
